Organism: Collinsella stercoris DSM 13279. Proteins placed by automatic annotation (unreviewed entries).

Sub-pathway: 5-phospho-alpha-D-ribose 1-diphosphate from D-ribose 5-phosphate (route I)
Step 1 of 1: ribose-phosphate diphosphokinase (EC 2.7.6.1). Genes: prs (COLSTE_02243, B6GDR0)
  D-ribose 5-phosphate + ATP = 5-phospho-alpha-D-ribose 1-diphosphate + AMP + H(+) [RHEA:15609]

Not placed at a step:
Member: phosphopentomutase (EC 5.4.2.7). Genes: deoB (COLSTE_00191, B6G810)
  2-deoxy-alpha-D-ribose 1-phosphate = 2-deoxy-D-ribose 5-phosphate [RHEA:27658]
  alpha-D-ribose 1-phosphate = D-ribose 5-phosphate [RHEA:18793]

Pathway: 5-phospho-alpha-D-ribose 1-diphosphate biosynthesis (metabolic intermediate biosynthesis) in Collinsella stercoris DSM 13279.
